Organism: Halobaculum magnesiiphilum NBRC 109044, genome GCF_019823105.1 (Euryarchaeota); 8 of 11 orthologous groups of one pathway present.

- Gdh, Glucose 1-dehydrogenase (COG1063; EC 1.1.1.47): K6T50_RS00390 (WP_222607484.1, 353 aa), K6T50_RS03945 (WP_222608109.1, 341 aa), K6T50_RS03985 (WP_222608117.1, 342 aa), K6T50_RS08500 (WP_222606199.1, 347 aa), K6T50_RS11505 (WP_222606733.1, 379 aa)
- Gld, Glucose 1-dehydrogenase (COG2303; EC 1.1.5.9): K6T50_RS17015 (WP_222609431.1, 547 aa)
- GntF, Gluconate kinase (COG1070; EC 2.7.1.12): K6T50_RS03975 (WP_222608115.1, 486 aa)
- Gad, Gluconate dehydratase (COG4948; EC 4.2.1.39): K6T50_RS02880 (WP_222607926.1, 412 aa), K6T50_RS03235 (WP_222607990.1, 383 aa), K6T50_RS03860 (WP_222608093.1, 378 aa), K6T50_RS03990 (WP_222608118.1, 383 aa), K6T50_RS04860 (WP_222608276.1, 357 aa), K6T50_RS06855 (WP_222608648.1, 358 aa), K6T50_RS17495 (WP_222609517.1, 369 aa)
- CutA, Glyceraldehyde dehydrogenase large chain (COG1529; EC 1.2.99.8): K6T50_RS16000 (WP_222608965.1, 817 aa), K6T50_RS18060 (WP_222609234.1, 826 aa)
- CutB, Glyceraldehyde dehydrogenase medium chain (COG1319; EC 1.2.99.8): K6T50_RS15990 (WP_222608963.1, 294 aa), K6T50_RS18055 (WP_222609233.1, 295 aa)
- CutC, Glyceraldehyde dehydrogenase small chain (COG2080; EC 1.2.99.8): K6T50_RS15995 (WP_222608964.1, 205 aa), K6T50_RS18065 (WP_222609235.1, 208 aa)
- GckA, Glycerate 2-kinase (COG2379; EC 2.7.1.165): K6T50_RS17755 (WP_222609181.1, 478 aa)
Not found in this genome: Gnl (COG3386), GntK (COG3265), GarK (COG1929)

Pathway or system: Non-phosphorylated Entner-Doudoroff pathway.
